Prephenate biosynthesis in Salicibibacter halophilus

Class: Metabolic intermediate biosynthesis. Proteins placed by automatic annotation (unreviewed entries).

Sub-pathway: prephenate from chorismate
Step 1 of 1: chorismate mutase (EC 5.4.99.5). Genes: aroH (EPH95_01210, A0A514LDM4)
  chorismate = prephenate [RHEA:13897]
